Pathway: Carbon fixation in photosynthetic organisms - Candidatus Purcelliella pentastirinorum
KEGG pathway ppet00710
Organism: Candidatus Purcelliella pentastirinorum (Prokaryotes > Bacteria > Enterobacteria > Purcelliella)
Derived from the reference map by orthology, which does not show that the pathway is active here.
Class: Metabolism > Energy metabolism

Reductive pentose phosphate cycle (Calvin cycle) (module M00165, partly present)
(1) CO2 + D-Ribulose 1,5-bisphosphate => 3-Phospho-D-glycerate. Reaction R00024. No gene is listed for this step.
(2) 3-Phospho-D-glycerate => 3-Phospho-D-glyceroyl phosphate. ATP + 3-Phospho-D-glycerate <=> ADP + 3-Phospho-D-glyceroyl phosphate (R01512, EC 2.7.2.3). Catalysed by phosphoglycerate kinase: C9I82_079.
(3) 3-Phospho-D-glyceroyl phosphate => D-Glyceraldehyde 3-phosphate. D-Glyceraldehyde 3-phosphate + Orthophosphate + NAD+ <=> 3-Phospho-D-glyceroyl phosphate + NADH + H+ (R01061, EC 1.2.1.12). Catalysed by glyceraldehyde 3-phosphate dehydrogenase (phosphorylating): C9I82_360.
(4) D-Glyceraldehyde 3-phosphate <=> Glycerone phosphate (R01015, EC 5.3.1.1). Catalysed by triosephosphate isomerase (TIM): C9I82_185.
(5) D-Glyceraldehyde 3-phosphate + Glycerone phosphate => D-Fructose 1,6-bisphosphate. D-Fructose 1,6-bisphosphate <=> Glycerone phosphate + D-Glyceraldehyde 3-phosphate (R01068, EC 4.1.2.13). Catalysed by fructose-bisphosphate aldolase, class II: C9I82_080.
(6) D-Fructose 1,6-bisphosphate => D-Fructose 6-phosphate. Reaction R00762. No gene is listed for this step.
(7) D-Fructose 6-phosphate + D-Glyceraldehyde 3-phosphate <=> D-Erythrose 4-phosphate + D-Xylulose 5-phosphate (R01067, EC 2.2.1.1). Catalysed by transketolase: C9I82_076.
(8) D-Erythrose 4-phosphate + Glycerone phosphate => Sedoheptulose 1,7-bisphosphate. Sedoheptulose 1,7-bisphosphate <=> Glycerone phosphate + D-Erythrose 4-phosphate (R01829, EC 4.1.2.13). Catalysed by fructose-bisphosphate aldolase, class II: C9I82_080.
(9) From the product of step 7: D-Erythrose 4-phosphate + D-Fructose 6-phosphate => Sedoheptulose 7-phosphate + D-Glyceraldehyde 3-phosphate. Reaction R08575. No gene is listed for this step.
(10) From the product of step 8: Sedoheptulose 1,7-bisphosphate => Sedoheptulose 7-phosphate. Reaction R01845. No gene is listed for this step.
(11) Sedoheptulose 7-phosphate + D-Glyceraldehyde 3-phosphate <=> D-Ribose 5-phosphate + D-Xylulose 5-phosphate (R01641, EC 2.2.1.1). Catalysed by transketolase: C9I82_076.
(12) D-Ribose 5-phosphate <=> D-Ribulose 5-phosphate (R01056, EC 5.3.1.6). Catalysed by ribose 5-phosphate isomerase A: C9I82_003.
(13) From the product of step 11: D-Xylulose 5-phosphate => D-Ribulose 5-phosphate. D-Ribulose 5-phosphate <=> D-Xylulose 5-phosphate (R01529, EC 5.1.3.1). Catalysed by ribulose-phosphate 3-epimerase: C9I82_028.
(14) D-Ribulose 5-phosphate => D-Ribulose 1,5-bisphosphate. Reaction R01523. No gene is listed for this step.
